Organism: Heyndrickxia camelliae. Proteins placed by automatic annotation (unreviewed entries).

Member: pyridoxal 5'-phosphate synthase (glutamine hydrolyzing) (EC 4.3.3.6). Genes: pdxS (CWO92_24005, A0A2N3LD78)
  aldehydo-D-ribose 5-phosphate + D-glyceraldehyde 3-phosphate + L-glutamine = pyridoxal 5'-phosphate + L-glutamate + phosphate + 3 H2O + H(+) [RHEA:31507]
Member: pyridoxal 5'-phosphate synthase (glutamine hydrolyzing) (EC 4.3.3.6); glutaminase (EC 3.5.1.2). Genes: pdxT (CWO92_24000, A0A2N3LCZ2)
  aldehydo-D-ribose 5-phosphate + D-glyceraldehyde 3-phosphate + L-glutamine = pyridoxal 5'-phosphate + L-glutamate + phosphate + 3 H2O + H(+) [RHEA:31507]
  L-glutamine + H2O = L-glutamate + NH4(+) [RHEA:15889]

Pathway: pyridoxal 5'-phosphate biosynthesis (cofactor biosynthesis) in Heyndrickxia camelliae.
